MapMan bin: cell > motility > eukaryotes > central pair > C1a
Species: Physcomitrium patens
Database: MapMan bin assignment (MapMan 3, cosmoss V1.6)
Identifier: 31.6.1.6.1
Parent bin: cell > motility > eukaryotes > central pair

Genes assigned to this bin (10):
Pp1s18_255V6.1, Pp1s32_338V6.1, Pp1s32_338V6.2, Pp1s32_338V6.3, Pp1s40_127V6.1, Pp1s58_258V6.1, Pp1s79_158V6.1, Pp1s79_158V6.2, Pp1s79_158V6.3, Pp1s79_158V6.4
